Organism: Hymenobacter lapidiphilus. Proteins placed by automatic annotation (unreviewed entries).

Sub-pathway: pyridoxal 5'-phosphate from pyridoxine 5'-phosphate
Step 1 of 1: pyridoxal 5'-phosphate synthase (EC 1.4.3.5). Genes: pdxH (HW554_00460, A0A7Y7PKU6)
  pyridoxine 5'-phosphate + O2 = pyridoxal 5'-phosphate + H2O2 [RHEA:15149]
  pyridoxamine 5'-phosphate + O2 + H2O = pyridoxal 5'-phosphate + H2O2 + NH4(+) [RHEA:15817]

Pathway: pyridoxal 5'-phosphate salvage (cofactor metabolism) in Hymenobacter lapidiphilus.
